Isopentenyl diphosphate biosynthesis via DXP pathway in Affinibrenneria salicis

Class: Isoprenoid biosynthesis. Proteins placed by automatic annotation (unreviewed entries).

Sub-pathway: isopentenyl diphosphate from 1-deoxy-D-xylulose 5-phosphate
Step 1 of 6: 1-deoxy-D-xylulose-5-phosphate reductoisomerase (EC 1.1.1.267). Genes: ispC (FJU30_22310, A0A5J5FS39)
  2-C-methyl-D-erythritol 4-phosphate + NADP(+) = 1-deoxy-D-xylulose 5-phosphate + NADPH + H(+) [RHEA:13717]
Step 2 of 6: 2-C-methyl-D-erythritol 4-phosphate cytidylyltransferase (EC 2.7.7.60). Genes: ispD (FJU30_17640, A0A5J5FV18)
  2-C-methyl-D-erythritol 4-phosphate + CTP + H(+) = 4-CDP-2-C-methyl-D-erythritol + diphosphate [RHEA:13429]
Step 3 of 6: 4-(cytidine 5'-diphospho)-2-C-methyl-D-erythritol kinase (EC 2.7.1.148). Genes: ispE (FJU30_06400, A0A5J5G4D8)
  4-CDP-2-C-methyl-D-erythritol + ATP = 4-CDP-2-C-methyl-D-erythritol 2-phosphate + ADP + H(+) [RHEA:18437]
Step 4 of 6: 2-C-methyl-D-erythritol 2,4-cyclodiphosphate synthase (EC 4.6.1.12). Genes: ispF (FJU30_17635, A0A5J5FVM3)
  4-CDP-2-C-methyl-D-erythritol 2-phosphate = 2-C-methyl-D-erythritol 2,4-cyclic diphosphate + CMP [RHEA:23864]
Step 5 of 6: (E)-4-hydroxy-3-methylbut-2-enyl-diphosphate synthase (flavodoxin) (EC 1.17.7.3). Genes: ispG (FJU30_23565, A0A5J5FRD2)
  (2E)-4-hydroxy-3-methylbut-2-enyl diphosphate + oxidized [flavodoxin] + H2O + 2 H(+) = 2-C-methyl-D-erythritol 2,4-cyclic diphosphate + reduced [flavodoxin] [RHEA:43604]
Step 6 of 6: 4-hydroxy-3-methylbut-2-enyl diphosphate reductase (EC 1.17.7.4). Genes: ispH (FJU30_01320, A0A5J5G790)
  dimethylallyl diphosphate + 2 oxidized [2Fe-2S]-[ferredoxin] + H2O = (2E)-4-hydroxy-3-methylbut-2-enyl diphosphate + 2 reduced [2Fe-2S]-[ferredoxin] + 2 H(+) [RHEA:24825]
  isopentenyl diphosphate + 2 oxidized [2Fe-2S]-[ferredoxin] + H2O = (2E)-4-hydroxy-3-methylbut-2-enyl diphosphate + 2 reduced [2Fe-2S]-[ferredoxin] + 2 H(+) [RHEA:24488]
